MapMan bin: Protein biosynthesis > aminoacyl-tRNA synthetase activities > alanine-tRNA ligase
Species: Triticum aestivum
Database: MapMan bin assignment (PLAZA 5.0)
Identifier: 17.2.1
Parent bin: Protein biosynthesis > aminoacyl-tRNA synthetase activities

Genes assigned to this bin (13):
LOC123082332 LOC123086285 LOC123089941 LOC123090261 LOC123091754 LOC123094083 LOC123095949 LOC123096740 LOC123149336 LOC123150933 LOC123163220 LOC123164644 TraesCS7B03G0373500
